Organism: Ananas comosus
Source: MapMan bin assignment (PLAZA 5.0)

NADPH:cytochrome reductase (3):
- Aco007502
- LOC109720438 (NADPH--cytochrome P450 reductase-like)
- Aco008258

MapMan bin: Cell wall organisation > lignin > monolignol biosynthesis > Cyt-P450 hydroxylase electron supply
Identifier: 21.6.1.10
Parent bin: Cell wall organisation > lignin > monolignol biosynthesis
Child terms with annotated genes: Cell wall organisation > lignin > monolignol biosynthesis > Cyt-P450 hydroxylase electron supply > NADPH:cytochrome P450 reductase (CPR) (3)
